MapMan bin: Solute transport > channels > CorA family
Species: Cucumis sativus L.
Database: MapMan bin assignment (PLAZA 5.0)
Identifier: 24.3.3
Parent bin: Solute transport > channels
Child terms with annotated genes: Solute transport > channels > CorA family > metal cation transporter (MRS/MGT) (9); Solute transport > channels > CorA family > metal cation transporter (CorA) (2)

Solute transport > channels > CorA family > metal cation transporter (MRS/MGT) (9):
CsaV3_2G013710 CsaV3_7G007710 CsaV3_1G014320 CsaV3_7G007720 CsaV3_6G033700 CsaV3_2G013190 CsaV3_4G022020 CsaV3_3G019260 CsaV3_3G032740

Solute transport > channels > CorA family > metal cation transporter (CorA) (2):
- CsaV3_1G032710
- CsaV3_4G014670
